Isopentenyl diphosphate biosynthesis via DXP pathway in Bartonella rattimassiliensis 15908

Class: Isoprenoid biosynthesis. Proteins placed by automatic annotation (unreviewed entries).

Sub-pathway: isopentenyl diphosphate from 1-deoxy-D-xylulose 5-phosphate
Step 3 of 6: 4-(cytidine 5'-diphospho)-2-C-methyl-D-erythritol kinase (EC 2.7.1.148). Genes: ispE (MCY_00611, J0QUC2)
  4-CDP-2-C-methyl-D-erythritol + ATP = 4-CDP-2-C-methyl-D-erythritol 2-phosphate + ADP + H(+) [RHEA:18437]
Step 4 of 6: 2-C-methyl-D-erythritol 2,4-cyclodiphosphate synthase (EC 4.6.1.12); 2-C-methyl-D-erythritol 4-phosphate cytidylyltransferase (EC 2.7.7.60). Genes: ispDF (MCY_00817, J0ZDS9)
  4-CDP-2-C-methyl-D-erythritol 2-phosphate = 2-C-methyl-D-erythritol 2,4-cyclic diphosphate + CMP [RHEA:23864]
  2-C-methyl-D-erythritol 4-phosphate + CTP + H(+) = 4-CDP-2-C-methyl-D-erythritol + diphosphate [RHEA:13429]
Step 5 of 6: (E)-4-hydroxy-3-methylbut-2-enyl-diphosphate synthase (flavodoxin) (EC 1.17.7.3). Genes: ispG (MCY_00144, J1JT85)
  (2E)-4-hydroxy-3-methylbut-2-enyl diphosphate + oxidized [flavodoxin] + H2O + 2 H(+) = 2-C-methyl-D-erythritol 2,4-cyclic diphosphate + reduced [flavodoxin] [RHEA:43604]
Step 6 of 6: 4-hydroxy-3-methylbut-2-enyl diphosphate reductase (EC 1.17.7.4). Genes: ispH (MCY_00633, J0QM79)
  isopentenyl diphosphate + 2 oxidized [2Fe-2S]-[ferredoxin] + H2O = (2E)-4-hydroxy-3-methylbut-2-enyl diphosphate + 2 reduced [2Fe-2S]-[ferredoxin] + 2 H(+) [RHEA:24488]
  dimethylallyl diphosphate + 2 oxidized [2Fe-2S]-[ferredoxin] + H2O = (2E)-4-hydroxy-3-methylbut-2-enyl diphosphate + 2 reduced [2Fe-2S]-[ferredoxin] + 2 H(+) [RHEA:24825]
